Nucleotide salvage pathway in Clostridium fimetarium DSM 9179
Subsystem of AGORA2 Clostridium fimetarium DSM 9179, a genome-scale metabolic model of Clostridium fimetarium DSM 9179, version 2.01. It holds 4 reactions and 3 genes.

- Adenine + 5-Phospho-alpha-D-ribose 1-diphosphate -> AMP + Diphosphate in the cytosol. Adenine Phosphoribosyltransferase (EC 2.4.2.7, 2.4.2.8), encoded by BMY18_RS10580.
- Guanine + 5-Phospho-alpha-D-ribose 1-diphosphate -> GMP + Diphosphate in the cytosol. Guanine Phosphoribosyltransferase (EC 2.4.2.22, 2.4.2.7, 2.4.2.8), encoded by BMY18_RS00445.
- Hypoxanthine + 5-Phospho-alpha-D-ribose 1-diphosphate -> IMP + Diphosphate in the cytosol. Hypoxanthine Phosphoribosyltransferase (Hypoxanthine) (EC 2.4.2.8), encoded by BMY18_RS00445.
- 5-Phospho-alpha-D-ribose 1-diphosphate + uracil -> Diphosphate + UMP in the cytosol. uracil phosphoribosyltransferase (EC 2.4.2.9), encoded by unknown gene and BMY18_RS00310.

Genes: BMY18_RS10580, BMY18_RS00445, BMY18_RS00310